MapMan bin: Cell wall organisation > hemicellulose > xylan > biosynthesis > glucuronosyltransferase activities
Species: Schrenkiella parvula
Database: MapMan bin assignment (PLAZA 5.0)
Identifier: 21.2.2.1.2
Parent bin: Cell wall organisation > hemicellulose > xylan > biosynthesis
Child terms with annotated genes: Cell wall organisation > hemicellulose > xylan > biosynthesis > glucuronosyltransferase activities > glucuronosyltransferase (GUX) (6); Cell wall organisation > hemicellulose > xylan > biosynthesis > glucuronosyltransferase activities > glucuronoxylan glucuronosyltransferase (IRX7) (2)

Cell wall organisation > hemicellulose > xylan > biosynthesis > glucuronosyltransferase activities > glucuronosyltransferase (GUX) (6):
- SpUn0002_0710
- Sp5g32270
- Sp3g16730
- Sp1g07600
- Sp1g19020
- Sp7g31040

Cell wall organisation > hemicellulose > xylan > biosynthesis > glucuronosyltransferase activities > glucuronoxylan glucuronosyltransferase (IRX7) (2):
- Sp6g22450
- Sp4g10920
